Phosphatidylinositol signaling system - Drosophila yakuba
KEGG pathway dya04070
Organism: Drosophila yakuba (Eukaryotes > Animals > Insects > Diptera)
Projected from a reference pathway through KEGG orthologs, so not all of it need apply to this organism.
Class: Environmental Information Processing > Signal transduction

[Reactions]
1D-myo-Inositol 3-phosphate => myo-Inositol. 1D-myo-Inositol 3-phosphate + H2O <=> myo-Inositol + Orthophosphate (R01187, EC 3.1.3.25). Catalysed by myo-inositol-1(or 4)-monophosphatase: Dyak_GE22351, Dyak_GE22871, Dyak_GE22872, Dyak_GE22873, Dyak_GE22874, Dyak_GE22875, Dyak_GE22876, Dyak_GE22877, Dyak_GE22878, Dyak_GE22962, Dyak_GE22963.
myo-Inositol + CDP-diacylglycerol => 1-Phosphatidyl-D-myo-inositol. CDP-diacylglycerol + myo-Inositol <=> CMP + 1-Phosphatidyl-D-myo-inositol (R01802, EC 2.7.8.11). Catalysed by CDP-diacylglycerol--inositol 3-phosphatidyltransferase: Dyak_GE16030.
1-Phosphatidyl-D-myo-inositol => 1,2-Diacyl-sn-glycerol + Inositol 1-phosphate. 1-Phosphatidyl-D-myo-inositol + H2O <=> Inositol 1-phosphate + 1,2-Diacyl-sn-glycerol (R03332, EC 3.1.4.11). Catalysed by phosphatidylinositol phospholipase C, gamma-1: Dyak_GE17264; phosphatidylinositol phospholipase C, beta: Dyak_GE16341, Dyak_Plc21C (Dyak_GE16747).
Inositol 1-phosphate => myo-Inositol. Inositol 1-phosphate + H2O <=> myo-Inositol + Orthophosphate (R01185, EC 3.1.3.25). Catalysed by myo-inositol-1(or 4)-monophosphatase: Dyak_GE22351, Dyak_GE22871, Dyak_GE22872, Dyak_GE22873, Dyak_GE22874, Dyak_GE22875, Dyak_GE22876, Dyak_GE22877, Dyak_GE22878, Dyak_GE22962, Dyak_GE22963.
1,2-Diacyl-sn-glycerol => Phosphatidate. ATP + 1,2-Diacyl-sn-glycerol <=> ADP + Phosphatidate (R02240, EC 2.7.1.107). Catalysed by diacylglycerol kinase (ATP): Dyak_GE12494, Dyak_GE15812, Dyak_GE23434, Dyak_GE23563, Dyak_GE24946.
Phosphatidate => CDP-diacylglycerol. CTP + Phosphatidate <=> Diphosphate + CDP-diacylglycerol (R01799, EC 2.7.7.41). Catalysed by phosphatidate cytidylyltransferase: Dyak_GE21660.
1-Phosphatidyl-D-myo-inositol => 1-Phosphatidyl-1D-myo-inositol 4-phosphate. ATP + 1-Phosphatidyl-D-myo-inositol <=> ADP + 1-Phosphatidyl-1D-myo-inositol 4-phosphate (R03361, EC 2.7.1.67). Catalysed by phosphatidylinositol 4-kinase A: Dyak_GE16267; phosphatidylinositol 4-kinase type 2: Dyak_GE24164; phosphatidylinositol 4-kinase B: Dyak_GE21031.
1-Phosphatidyl-1D-myo-inositol 4-phosphate => 1-Phosphatidyl-D-myo-inositol 4,5-bisphosphate. ATP + 1-Phosphatidyl-1D-myo-inositol 4-phosphate <=> ADP + 1-Phosphatidyl-D-myo-inositol 4,5-bisphosphate (R03469, EC 2.7.1.68). Catalysed by 1-phosphatidylinositol-4-phosphate 5-kinase: Dyak_GE13767, Dyak_GE14244.
1-Phosphatidyl-D-myo-inositol 4,5-bisphosphate => D-myo-Inositol 1,4,5-trisphosphate + 1,2-Diacyl-sn-glycerol. 1-Phosphatidyl-D-myo-inositol 4,5-bisphosphate + H2O <=> D-myo-Inositol 1,4,5-trisphosphate + 1,2-Diacyl-sn-glycerol (R03435, EC 3.1.4.11). Catalysed by phosphatidylinositol phospholipase C, gamma-1: Dyak_GE17264; phosphatidylinositol phospholipase C, beta: Dyak_GE16341, Dyak_Plc21C.
D-myo-Inositol 1,4,5-trisphosphate => 1D-myo-Inositol 1,4-bisphosphate. D-myo-Inositol 1,4,5-trisphosphate + H2O <=> 1D-myo-Inositol 1,4-bisphosphate + Orthophosphate (R03394, EC 3.1.3.56). Catalysed by inositol polyphosphate 5-phosphatase INPP5A: Dyak_GE27320.
1D-myo-Inositol 1,4-bisphosphate => myo-Inositol 4-phosphate. 1D-myo-Inositol 1,3,4-trisphosphate + H2O <=> D-myo-Inositol 3,4-bisphosphate + Orthophosphate (R03427, EC 3.1.3.57). Catalysed by inositol polyphosphate 1-phosphatase: Dyak_GE26306.
myo-Inositol 4-phosphate => myo-Inositol. myo-Inositol 4-phosphate + H2O <=> myo-Inositol + Orthophosphate (R01186, EC 3.1.3.25). Catalysed by myo-inositol-1(or 4)-monophosphatase: Dyak_GE22351, Dyak_GE22871, Dyak_GE22872, Dyak_GE22873, Dyak_GE22874, Dyak_GE22875, Dyak_GE22876, Dyak_GE22877, Dyak_GE22878, Dyak_GE22962, Dyak_GE22963.
D-myo-Inositol 1,4,5-trisphosphate => 1D-myo-Inositol 1,3,4,5-tetrakisphosphate. ATP + D-myo-Inositol 1,4,5-trisphosphate <=> ADP + 1D-myo-Inositol 1,3,4,5-tetrakisphosphate (R03433, EC 2.7.1.127). Catalysed by 1D-myo-inositol-triphosphate 3-kinase: Dyak_GE17061, Dyak_GE18870.
1D-myo-Inositol 1,3,4,5-tetrakisphosphate => 1D-myo-Inositol 1,3,4-trisphosphate. 1D-myo-Inositol 1,3,4,5-tetrakisphosphate + H2O <=> 1D-myo-Inositol 1,3,4-trisphosphate + Orthophosphate (R03430, EC 3.1.3.56). Catalysed by inositol polyphosphate 5-phosphatase INPP5A: Dyak_GE27320.
1D-myo-Inositol 1,3,4-trisphosphate => D-myo-Inositol 3,4-bisphosphate. 1D-myo-Inositol 1,4-bisphosphate + H2O <=> myo-Inositol 4-phosphate + Orthophosphate (R03393, EC 3.1.3.57). Catalysed by inositol polyphosphate 1-phosphatase: Dyak_GE26306.
1D-myo-Inositol 1,3,4,6-tetrakisphosphate => 1D-myo-Inositol 1,3,4,5,6-pentakisphosphate. ATP + 1D-myo-Inositol 1,3,4,6-tetrakisphosphate <=> ADP + 1D-myo-Inositol 1,3,4,5,6-pentakisphosphate (R03478, EC 2.7.1.140). Catalysed by inositol-polyphosphate multikinase: Dyak_GE16007.
1D-myo-Inositol 1,3,4,5,6-pentakisphosphate => Phytic acid. Phytic acid + ADP <=> 1D-myo-Inositol 1,3,4,5,6-pentakisphosphate + ATP (R05202, EC 2.7.1.158). Catalysed by inositol-pentakisphosphate 2-kinase: Dyak_GE12145.
Phytic acid => 1-Diphosinositol pentakisphosphate. ATP + Phytic acid <=> ADP + 1-Diphosinositol pentakisphosphate (R05799, EC 2.7.4.24). Catalysed by inositol-hexakisphosphate/diphosphoinositol-pentakisphosphate 1-kinase: Dyak_GE17941.
1-Diphosinositol pentakisphosphate => 1D-myo-Inositol 1,5-bis(diphosphate) 2,3,4,6-tetrakisphosphate. ATP + 1-Diphosinositol pentakisphosphate <=> ADP + 1D-myo-Inositol 1,5-bis(diphosphate) 2,3,4,6-tetrakisphosphate (R10548, EC 2.7.4.21). Catalysed by inositol-hexakisphosphate 5-kinase: Dyak_GE12208.
Phytic acid => 5-PP-InsP5. ATP + Phytic acid <=> ADP + 5-PP-InsP5 (R09087, EC 2.7.4.21). Catalysed by inositol-hexakisphosphate 5-kinase: Dyak_GE12208.
5-PP-InsP5 => 1D-myo-Inositol 1,5-bis(diphosphate) 2,3,4,6-tetrakisphosphate. ATP + 5-PP-InsP5 <=> ADP + 1D-myo-Inositol 1,5-bis(diphosphate) 2,3,4,6-tetrakisphosphate (R08964, EC 2.7.4.24). Catalysed by inositol-hexakisphosphate/diphosphoinositol-pentakisphosphate 1-kinase: Dyak_GE17941.
1D-myo-Inositol 1,3,4-trisphosphate => D-myo-Inositol 1,3-bisphosphate. 1D-myo-Inositol 1,3,4-trisphosphate + H2O <=> D-myo-Inositol 1,3-bisphosphate + Orthophosphate (R10950, EC 3.1.3.66). Catalysed by inositol polyphosphate-4-phosphatase: Dyak_GE16121.
1D-myo-Inositol 1,3,4,5-tetrakisphosphate => 1D-myo-Inositol 1,3,4,5,6-pentakisphosphate. ATP + 1D-myo-Inositol 1,3,4,5-tetrakisphosphate <=> ADP + 1D-myo-Inositol 1,3,4,5,6-pentakisphosphate (R10953, EC 2.7.1.151). Catalysed by inositol-polyphosphate multikinase: Dyak_GE16007.
D-myo-Inositol 1,4,5-trisphosphate => 1D-myo-Inositol 1,4,5,6-tetrakisphosphate. ATP + D-myo-Inositol 1,4,5-trisphosphate <=> ADP + 1D-myo-Inositol 1,4,5,6-tetrakisphosphate (R05800, EC 2.7.1.151). Catalysed by inositol-polyphosphate multikinase: Dyak_GE16007.
1D-myo-Inositol 1,4,5,6-tetrakisphosphate => 1D-myo-Inositol 1,3,4,5,6-pentakisphosphate. ATP + 1D-myo-Inositol 1,4,5,6-tetrakisphosphate <=> ADP + 1D-myo-Inositol 1,3,4,5,6-pentakisphosphate (R05801, EC 2.7.1.151). Catalysed by inositol-polyphosphate multikinase: Dyak_GE16007.
1-Phosphatidyl-D-myo-inositol 4,5-bisphosphate => 1-Phosphatidyl-1D-myo-inositol 4-phosphate. 1-Phosphatidyl-D-myo-inositol 4,5-bisphosphate + H2O <=> 1-Phosphatidyl-1D-myo-inositol 4-phosphate + Orthophosphate (R04404, EC 3.1.3.36). Catalysed by inositol polyphosphate 5-phosphatase INPP5B/F: Dyak_GE27534; inositol polyphosphate 5-phosphatase INPP5E: Dyak_GE27458; synaptojanin: Dyak_GE28314.
1-Phosphatidyl-1D-myo-inositol 4-phosphate => 1-Phosphatidyl-1D-myo-inositol 3,4-bisphosphate. ATP + 1-Phosphatidyl-1D-myo-inositol 4-phosphate <=> ADP + 1-Phosphatidyl-1D-myo-inositol 3,4-bisphosphate (R05795, EC 2.7.1.154). Catalysed by phosphatidylinositol-4-phosphate 3-kinase: Dyak_GE20180; phosphoinositide-3-kinase regulatory subunit alpha/beta/delta: Dyak_GE16736.
1-Phosphatidyl-1D-myo-inositol 3,4-bisphosphate => 1-Phosphatidyl-1D-myo-inositol 3-phosphate. D-myo-Inositol 3,4-bisphosphate + H2O <=> 1D-myo-Inositol 3-phosphate + Orthophosphate (R04372, EC 3.1.3.66). Catalysed by inositol polyphosphate-4-phosphatase: Dyak_GE16121.
1-Phosphatidyl-1D-myo-inositol 3-phosphate => 1-Phosphatidyl-D-myo-inositol. 1-Phosphatidyl-1D-myo-inositol 3-phosphate + H2O <=> 1-Phosphatidyl-D-myo-inositol + Orthophosphate (R03363, EC 3.1.3.67). Catalysed by phosphatidylinositol-3,4,5-trisphosphate 3-phosphatase and dual-specificity protein phosphatase PTEN: Dyak_GE26252.
1-Phosphatidyl-D-myo-inositol => 1-Phosphatidyl-1D-myo-inositol 3-phosphate. ATP + 1-Phosphatidyl-D-myo-inositol <=> ADP + 1-Phosphatidyl-1D-myo-inositol 3-phosphate (R03362, EC 2.7.1.137, 2.7.1.154). Catalysed by phosphatidylinositol 3-kinase: Dyak_GE14305, Dyak_GE28352; phosphatidylinositol-4-phosphate 3-kinase: Dyak_GE20180; phosphoinositide-3-kinase regulatory subunit alpha/beta/delta: Dyak_GE16736.
1-Phosphatidyl-1D-myo-inositol 3-phosphate => 1-Phosphatidyl-1D-myo-inositol 3,5-bisphosphate. ATP + 1-Phosphatidyl-1D-myo-inositol 3-phosphate <=> ADP + 1-Phosphatidyl-1D-myo-inositol 3,5-bisphosphate (R05802, EC 2.7.1.150). Catalysed by 1-phosphatidylinositol-3-phosphate 5-kinase: Dyak_GE13959.
1-Phosphatidyl-1D-myo-inositol 3,5-bisphosphate => 1-Phosphatidyl-1D-myo-inositol 5-phosphate. 1-Phosphatidyl-1D-myo-inositol 3,5-bisphosphate + H2O <=> 1-Phosphatidyl-1D-myo-inositol 5-phosphate + Orthophosphate (R10928, EC 3.1.3.95). Catalysed by myotubularin-related protein 1/2: Dyak_GE18955; myotubularin-related protein 3/4: Dyak_GE11013; myotubularin-related protein 6/7/8: Dyak_GE11572; myotubularin-related protein 14: Dyak_GE14194.
1-Phosphatidyl-1D-myo-inositol 5-phosphate => 1-Phosphatidyl-D-myo-inositol 4,5-bisphosphate. ATP + 1-Phosphatidyl-1D-myo-inositol 5-phosphate <=> ADP + 1-Phosphatidyl-D-myo-inositol 4,5-bisphosphate (R05803, EC 2.7.1.149). Catalysed by 1-phosphatidylinositol-5-phosphate 4-kinase: Dyak_GE14484.
1-Phosphatidyl-D-myo-inositol 4,5-bisphosphate => Phosphatidylinositol-3,4,5-trisphosphate. ATP + 1-Phosphatidyl-D-myo-inositol 4,5-bisphosphate <=> ADP + Phosphatidylinositol-3,4,5-trisphosphate (R04545, EC 2.7.1.153). Catalysed by phosphatidylinositol-4,5-bisphosphate 3-kinase catalytic subunit alpha/beta/delta: Dyak_GE25053; phosphoinositide-3-kinase regulatory subunit alpha/beta/delta: Dyak_GE16736.
Phosphatidylinositol-3,4,5-trisphosphate => 1-Phosphatidyl-D-myo-inositol 4,5-bisphosphate. Phosphatidylinositol-3,4,5-trisphosphate + H2O <=> 1-Phosphatidyl-D-myo-inositol 4,5-bisphosphate + Orthophosphate (R04513, EC 3.1.3.67). Catalysed by phosphatidylinositol-3,4,5-trisphosphate 3-phosphatase and dual-specificity protein phosphatase PTEN: Dyak_GE26252.
1-Phosphatidyl-D-myo-inositol 4,5-bisphosphate => 1-Phosphatidyl-1D-myo-inositol 5-phosphate. 1-Phosphatidyl-D-myo-inositol 4,5-bisphosphate + H2O <=> 1-Phosphatidyl-1D-myo-inositol 5-phosphate + Orthophosphate (R08981, EC 3.1.3.78). Catalysed by phosphatidylinositol-4,5-bisphosphate 4-phosphatase: Dyak_GE20289.
Phosphatidylinositol-3,4,5-trisphosphate => 1-Phosphatidyl-1D-myo-inositol 3,4-bisphosphate. Phosphatidylinositol-3,4,5-trisphosphate + H2O <=> 1-Phosphatidyl-1D-myo-inositol 3,4-bisphosphate + Orthophosphate (R09827, EC 3.1.3.36). Catalysed by inositol polyphosphate 5-phosphatase INPP5B/F: Dyak_GE27534; inositol polyphosphate 5-phosphatase INPP5E: Dyak_GE27458; synaptojanin: Dyak_GE28314.
1-Phosphatidyl-1D-myo-inositol 4-phosphate => 1,2-Diacyl-sn-glycerol + 1D-myo-Inositol 1,4-bisphosphate. 1-Phosphatidyl-1D-myo-inositol 4-phosphate + H2O <=> 1D-myo-Inositol 1,4-bisphosphate + 1,2-Diacyl-sn-glycerol (R10952, EC 3.1.4.11). Catalysed by phosphatidylinositol phospholipase C, gamma-1: Dyak_GE17264; phosphatidylinositol phospholipase C, beta: Dyak_GE16341, Dyak_Plc21C.
1-Phosphatidyl-1D-myo-inositol 4-phosphate => 1-Phosphatidyl-D-myo-inositol. 1-Phosphatidyl-1D-myo-inositol 4-phosphate + H2O <=> 1-Phosphatidyl-D-myo-inositol + Orthophosphate (R11680, EC 3.1.3.-). Catalysed by phosphatidylinositol 4-phosphatase: Dyak_GE21131; phosphatidylinositol 4-phosphatase: Dyak_GE11227, Dyak_GE25741.
1-Phosphatidyl-D-myo-inositol => 1-Phosphatidyl-1D-myo-inositol 5-phosphate. ATP + 1-Phosphatidyl-D-myo-inositol <=> ADP + 1-Phosphatidyl-1D-myo-inositol 5-phosphate (R10951, EC 2.7.1.150). Catalysed by 1-phosphatidylinositol-3-phosphate 5-kinase: Dyak_GE13959.

[Other genes on the map]
Dyak_GE11630: uncharacterized protein, isoform F [K02677; EC 2.7.11.13]
Dyak_GE11833
Dyak_Cam (Dyak_GE12425): Cam, isoform A [K02183]
Dyak_GE14019: uncharacterized protein [K02183]
Dyak_GE17055: uncharacterized protein [K15759; EC 3.1.3.7]
Dyak_GE18259: uncharacterized protein [K02183]
Dyak_GE19161: uncharacterized protein, isoform A [K02183]
Dyak_GE19162: uncharacterized protein [K02183]
Dyak_GE20666: uncharacterized protein, isoform A [K02183]
Dyak_GE20994: uncharacterized protein [K02183]
Dyak_GE23617: uncharacterized protein [K02183]
Dyak_GE23619: uncharacterized protein [K02183]
Dyak_GE23620: uncharacterized protein [K02183]
Dyak_GE25035: uncharacterized protein [K02183]
Dyak_GE25474: uncharacterized protein [K04958]
